L-arginine biosynthesis in Chimaeribacter coloradensis

Class: Amino-acid biosynthesis. Proteins placed by automatic annotation (unreviewed entries).

Sub-pathway: L-ornithine from N(2)-acetyl-L-ornithine (linear)
Step 1 of 1: acetylornithine deacetylase (EC 3.5.1.16). Genes: argE (CYR32_17360, A0A2N5DVQ3)
  N(2)-acetyl-L-ornithine + H2O = L-ornithine + acetate [RHEA:15941]

Sub-pathway: N(2)-acetyl-L-ornithine from L-glutamate
Step 1 of 4: amino-acid N-acetyltransferase (EC 2.3.1.1). Genes: argA (CYR32_16390, A0A2N5DX85)
  L-glutamate + acetyl-CoA = N-acetyl-L-glutamate + CoA + H(+) [RHEA:24292]
Step 2 of 4: acetylglutamate kinase (EC 2.7.2.8). Genes: argB (CYR32_17350, A0A2N5DVT6)
  N-acetyl-L-glutamate + ATP = N-acetyl-L-glutamyl 5-phosphate + ADP [RHEA:14629]
Step 3 of 4: N-acetyl-gamma-glutamyl-phosphate reductase (EC 1.2.1.38). Genes: argC (CYR32_17355, A0A2N5DVS0)
  N-acetyl-L-glutamate 5-semialdehyde + phosphate + NADP(+) = N-acetyl-L-glutamyl 5-phosphate + NADPH + H(+) [RHEA:21588]
Step 4 of 4: acetylornithine transaminase (EC 2.6.1.11); succinyldiaminopimelate transaminase (EC 2.6.1.17). Genes: argD (CYR32_13275, A0A2N5E0I1), argD (CYR32_08360, A0A2N5E6T4)
  N(2)-acetyl-L-ornithine + 2-oxoglutarate = N-acetyl-L-glutamate 5-semialdehyde + L-glutamate [RHEA:18049]
  N-succinyl-(2S,6S)-2,6-diaminopimelate + 2-oxoglutarate = (S)-2-succinylamino-6-oxoheptanedioate + L-glutamate [RHEA:11960]

Sub-pathway: carbamoyl phosphate from bicarbonate
Step 1 of 1: carbamoyl-phosphate synthase (glutamine-hydrolyzing) (EC 6.3.5.5). Genes: carA (CYR32_05570, A0A2N5E988)
  hydrogencarbonate + L-glutamine + 2 ATP + H2O = carbamoyl phosphate + L-glutamate + 2 ADP + phosphate + 2 H(+) [RHEA:18633]
  L-glutamine + H2O = L-glutamate + NH4(+) [RHEA:15889]
Step 1 of 1: carbamoyl-phosphate synthase (glutamine-hydrolyzing) (EC 6.3.5.5); carbamoyl-phosphate synthase (ammonia) (EC 6.3.4.16). Genes: carB (CYR32_05575, A0A2N5E976)
  hydrogencarbonate + L-glutamine + 2 ATP + H2O = carbamoyl phosphate + L-glutamate + 2 ADP + phosphate + 2 H(+) [RHEA:18633]
  hydrogencarbonate + NH4(+) + 2 ATP = carbamoyl phosphate + 2 ADP + phosphate + 2 H(+) [RHEA:18029]

Sub-pathway: L-arginine from L-ornithine and carbamoyl phosphate
Step 2 of 3: argininosuccinate synthase (EC 6.3.4.5). Genes: argG (CYR32_17345, A0A2N5DVP6)
  L-citrulline + L-aspartate + ATP = 2-(N(omega)-L-arginino)succinate + AMP + diphosphate + H(+) [RHEA:10932]
Step 3 of 3: argininosuccinate lyase (EC 4.3.2.1). Genes: argH (CYR32_17340, A0A2N5DVQ6)
  2-(N(omega)-L-arginino)succinate = fumarate + L-arginine [RHEA:24020]

Not placed at a step:
Other members. Genes: argR (CYR32_13885, A0A2N5DZZ0), CYR32_10555 (A0A2N5E456)
